Peptidoglycan biosynthesis in Rhizobium favelukesii

Class: Cell wall biogenesis. Proteins placed by automatic annotation (unreviewed entries).

Member: D-alanine--D-alanine ligase (EC 6.3.2.4). Genes: ddl (LPU83_2728, W6RDJ1)
  2 D-alanine + ATP = D-alanyl-D-alanine + ADP + phosphate + H(+) [RHEA:11224]
Member: UDP-N-acetylmuramate dehydrogenase (EC 1.3.1.98). Genes: murB (LPU83_2732, W6RC09)
  UDP-N-acetyl-alpha-D-muramate + NADP(+) = UDP-N-acetyl-3-O-(1-carboxyvinyl)-alpha-D-glucosamine + NADPH + H(+) [RHEA:12248]
Member: glutamate racemase (EC 5.1.1.3). Genes: murI (LPU83_2288, W6RCD1)
  L-glutamate = D-glutamate [RHEA:12813]
Member: UDP-N-acetylmuramoyl-L-alanine--D-glutamate ligase (EC 6.3.2.9). Genes: murD (LPU83_2736, W6RHW8)
  UDP-N-acetyl-alpha-D-muramoyl-L-alanine + D-glutamate + ATP = UDP-N-acetyl-alpha-D-muramoyl-L-alanyl-D-glutamate + ADP + phosphate + H(+) [RHEA:16429]
Member: UDP-N-acetylglucosamine 1-carboxyvinyltransferase (EC 2.5.1.7). Genes: murA (LPU83_0737, W6RQ06)
  phosphoenolpyruvate + UDP-N-acetyl-alpha-D-glucosamine = UDP-N-acetyl-3-O-(1-carboxyvinyl)-alpha-D-glucosamine + phosphate [RHEA:18681]
Member: UDP-N-acetylmuramate--L-alanine ligase (EC 6.3.2.8). Genes: murC (LPU83_2733, W6RDJ6)
  UDP-N-acetyl-alpha-D-muramate + L-alanine + ATP = UDP-N-acetyl-alpha-D-muramoyl-L-alanine + ADP + phosphate + H(+) [RHEA:23372]
Member: UDP-N-acetylmuramoyl-L-alanyl-D-glutamate--2,6-diaminopimelate ligase (EC 6.3.2.13). Genes: murE (LPU83_2739, W6RVV4)
  UDP-N-acetyl-alpha-D-muramoyl-L-alanyl-D-glutamate + meso-2,6-diaminopimelate + ATP = UDP-N-acetyl-alpha-D-muramoyl-L-alanyl-gamma-D-glutamyl-meso-2,6-diaminopimelate + ADP + phosphate + H(+) [RHEA:23676]
Member: peptidoglycan glycosyltransferase (EC 2.4.99.28). Genes: pbpC (LPU83_0302, W6R6I1), mrcA (LPU83_1500, W6R7B3), pbp (LPU83_1246, W6R964), mtgA (LPU83_4089, W6RFT6), mrcB (LPU83_pLPU83c_0495, W6RIS8), LPU83_pLPU83d_0202 (W6RRX8)
  [GlcNAc-(1->4)-Mur2Ac(oyl-L-Ala-gamma-D-Glu-L-Lys-D-Ala-D-Ala)](n)-di-trans,octa-cis-undecaprenyl diphosphate + beta-D-GlcNAc-(1->4)-Mur2Ac(oyl-L-Ala-gamma-D-Glu-L-Lys-D-Ala-D-Ala)-di-trans,octa-cis-undecaprenyl diphosphate = [GlcNAc-(1->4)-Mur2Ac(oyl-L-Ala-gamma-D-Glu-L-Lys-D-Ala-D-Ala)](n+1)-di-trans,octa-cis-undecaprenyl diphosphate + di-trans,octa-cis-undecaprenyl diphosphate + H(+) [RHEA:23708]
Member: UDP-N-acetylmuramoyl-tripeptide--D-alanyl-D-alanine ligase (EC 6.3.2.10). Genes: murF (LPU83_2738, W6RDK0)
  D-alanyl-D-alanine + UDP-N-acetyl-alpha-D-muramoyl-L-alanyl-gamma-D-glutamyl-meso-2,6-diaminopimelate + ATP = UDP-N-acetyl-alpha-D-muramoyl-L-alanyl-gamma-D-glutamyl-meso-2,6-diaminopimeloyl-D-alanyl-D-alanine + ADP + phosphate + H(+) [RHEA:28374]
Member: phospho-N-acetylmuramoyl-pentapeptide-transferase (EC 2.7.8.13). Genes: mraY (LPU83_2737, W6RC14)
  UDP-N-acetyl-alpha-D-muramoyl-L-alanyl-gamma-D-glutamyl-meso-2,6-diaminopimeloyl-D-alanyl-D-alanine + di-trans,octa-cis-undecaprenyl phosphate = di-trans,octa-cis-undecaprenyl diphospho-N-acetyl-alpha-D-muramoyl-L-alanyl-D-glutamyl-meso-2,6-diaminopimeloyl-D-alanyl-D-alanine + UMP [RHEA:28386]
Member: undecaprenyldiphospho-muramoylpentapeptide beta-N-acetylglucosaminyltransferase (EC 2.4.1.227). Genes: murG (LPU83_2734, W6RVU0)
  di-trans,octa-cis-undecaprenyl diphospho-N-acetyl-alpha-D-muramoyl-L-alanyl-D-glutamyl-meso-2,6-diaminopimeloyl-D-alanyl-D-alanine + UDP-N-acetyl-alpha-D-glucosamine = di-trans,octa-cis-undecaprenyl diphospho-[N-acetyl-alpha-D-glucosaminyl-(1->4)]-N-acetyl-alpha-D-muramoyl-L-alanyl-D-glutamyl-meso-2,6-diaminopimeloyl-D-alanyl-D-alanine + UDP + H(+) [RHEA:31227]
Other members. Genes: LPU83_0053 (W6R444), mviN (LPU83_0476, W6R5C1), LPU83_0921 (W6R5Q0), LPU83_1464 (W6R785), LPU83_1135 (W6R7A0), LPU83_1136 (W6R8T0), LPU83_2240 (W6R9F3), LPU83_1680 (W6RAG0), dac (LPU83_2489, W6RBC7), LPU83_0922 (W6RD45), LPU83_2768 (W6RDP7), LPU83_3998 (W6RFJ7), LPU83_3732 (W6RGB4), LPU83_3777 (W6RGF3), LPU83_3858 (W6RGM5), LPU83_pLPU83d_0987 (W6RMK7), LPU83_pLPU83d_1355 (W6RRF0), LPU83_pLPU83d_1426 (W6S9K5)
